Glycerolipid metabolism in Thinocorus orbignyianus

Class: Lipid metabolism. Proteins placed by automatic annotation (unreviewed entries).

Member: diacylglycerol kinase (ATP) (EC 2.7.1.107); alkylglycerol kinase (EC 2.7.1.93). Genes: Dgkq (THIORB_R01029, A0A7L1X9K0)
  a 1,2-diacyl-sn-glycerol + ATP = a 1,2-diacyl-sn-glycero-3-phosphate + ADP + H(+) [RHEA:10272]
  1,2-di-(9Z-octadecenoyl)-sn-glycerol + ATP = 1,2-di-(9Z-octadecenoyl)-sn-glycero-3-phosphate + ADP + H(+) [RHEA:40327]
  1-octadecanoyl-2-(5Z,8Z,11Z,14Z-eicosatetraenoyl)-sn-glycerol + ATP = 1-octadecanoyl-2-(5Z,8Z,11Z,14Z-eicosatetraenoyl)-sn-glycero-3-phosphate + ADP + H(+) [RHEA:40323]
  1-O-hexadecyl-sn-glycerol + ATP = 1-O-hexadecyl-sn-glycero-3-phosphate + ADP + H(+) [RHEA:41672]
  1-O-hexadecyl-2-acetyl-sn-glycerol + ATP = 1-O-hexadecyl-2-acetyl-sn-glycero-3-phosphate + ADP + H(+) [RHEA:41676]
  1-O-alkyl-2-acyl-sn-glycerol + ATP = 1-O-alkyl-2-acyl-sn-glycero-3-phosphate + ADP + H(+) [RHEA:44072]
  a 1-O-alkyl-sn-glycerol + ATP = a 1-O-alkyl-sn-glycero-3-phosphate + ADP + H(+) [RHEA:16937]
Member: diacylglycerol kinase (ATP) (EC 2.7.1.107). Genes: Dgkb (THIORB_R14477, A0A7L1XYC6)
  a 1,2-diacyl-sn-glycerol + ATP = a 1,2-diacyl-sn-glycero-3-phosphate + ADP + H(+) [RHEA:10272]
  1,2-di-(9Z-octadecenoyl)-sn-glycerol + ATP = 1,2-di-(9Z-octadecenoyl)-sn-glycero-3-phosphate + ADP + H(+) [RHEA:40327]
  1-octadecanoyl-2-(5Z,8Z,11Z,14Z-eicosatetraenoyl)-sn-glycerol + ATP = 1-octadecanoyl-2-(5Z,8Z,11Z,14Z-eicosatetraenoyl)-sn-glycero-3-phosphate + ADP + H(+) [RHEA:40323]
  1,2-didecanoyl-sn-glycerol + ATP = 1,2-didecanoyl-sn-glycero-3-phosphate + ADP + H(+) [RHEA:43428]
Member: diacylglycerol kinase (ATP) (EC 2.7.1.107); alkylglycerol kinase (EC 2.7.1.93). Genes: Dgkz (THIORB_R10261, A0A7L1XHW5)
  a 1,2-diacyl-sn-glycerol + ATP = a 1,2-diacyl-sn-glycero-3-phosphate + ADP + H(+) [RHEA:10272]
  1,2-di-(9Z-octadecenoyl)-sn-glycerol + ATP = 1,2-di-(9Z-octadecenoyl)-sn-glycero-3-phosphate + ADP + H(+) [RHEA:40327]
  1-octadecanoyl-2-(5Z,8Z,11Z,14Z-eicosatetraenoyl)-sn-glycerol + ATP = 1-octadecanoyl-2-(5Z,8Z,11Z,14Z-eicosatetraenoyl)-sn-glycero-3-phosphate + ADP + H(+) [RHEA:40323]
  1,2-didecanoyl-sn-glycerol + ATP = 1,2-didecanoyl-sn-glycero-3-phosphate + ADP + H(+) [RHEA:43428]
  1-O-alkyl-2-acyl-sn-glycerol + ATP = 1-O-alkyl-2-acyl-sn-glycero-3-phosphate + ADP + H(+) [RHEA:44072]
  a 1-O-alkyl-sn-glycerol + ATP = a 1-O-alkyl-sn-glycero-3-phosphate + ADP + H(+) [RHEA:16937]
  1-O-hexadecyl-sn-glycerol + ATP = 1-O-hexadecyl-sn-glycero-3-phosphate + ADP + H(+) [RHEA:41672]
  1-O-hexadecyl-2-acetyl-sn-glycerol + ATP = 1-O-hexadecyl-2-acetyl-sn-glycero-3-phosphate + ADP + H(+) [RHEA:41676]
  1-O-hexadecyl-2-(5Z,8Z,11Z,14Z-eicosatetraenoyl)-sn-glycerol + ATP = 1-O-hexadecyl-2-(5Z,8Z,11Z,14Z-eicosatetraenoyl)-sn-glycero-3-phosphate + ADP + H(+) [RHEA:40403]
  1-hexadecanoyl-2-(9Z-octadecenoyl)-sn-glycerol + ATP = 1-hexadecanoyl-2-(9Z-octadecenoyl)-sn-glycero-3-phosphate + ADP + H(+) [RHEA:43416]
  1-O-hexadecyl-2-(9Z-octadecenoyl)-sn-glycerol + ATP = 1-O-hexadecyl-2-(9Z-octadecenoyl)-sn-glycero-3-phosphate + ADP + H(+) [RHEA:40407]
  1-hexadecanoyl-2-(5Z,8Z,11Z,14Z-eicosatetraenoyl)-sn-glycerol + ATP = 1-hexadecanoyl-2-(5Z,8Z,11Z,14Z-eicosatetraenoyl)-sn-glycero-3-phosphate + ADP + H(+) [RHEA:40335]
  1,2-di-(5Z,8Z,11Z,14Z)-eicosatetraenoyl-sn-glycerol + ATP = 1,2-di-(5Z,8Z,11Z,14Z)-eicosatetraenoyl-sn-glycero-3-phosphate + ADP + H(+) [RHEA:40351]
  1-eicosanoyl-2-(5Z,8Z,11Z,14Z)-eicosatetraenoyl-sn-glycerol + ATP = 1-eicosanoyl-2-(5Z,8Z,11Z,14Z)-eicosatetraenoyl-sn-glycero-3-phosphate + ADP + H(+) [RHEA:40331]
  1-octadecanoyl-2-(9Z-octadecenoyl)-sn-glycerol + ATP = 1-octadecanoyl-2-(9Z-octadecenoyl)-sn-glycero-3-phosphate + ADP + H(+) [RHEA:43424]
  1-octadecanoyl-2-(4Z,7Z,10Z,13Z,16Z,19Z-docosahexaenoyl)-sn-glycerol + ATP = 1-octadecanoyl-2-(4Z,7Z,10Z,13Z,16Z,19Z-docosahexaenoyl)-sn-glycero-3-phosphate + ADP + H(+) [RHEA:40359]
  1,2-ditetradecanoyl-sn-glycerol + ATP = 1,2-ditetradecanoyl-sn-glycero-3-phosphate + ADP + H(+) [RHEA:43444]
  1-(9Z-octadecenoyl)-2-hexadecanoyl-sn-glycerol + ATP = 1-(9Z)-octadecenoyl-2-hexadecanoyl-sn-glycero-3-phosphate + ADP + H(+) [RHEA:43420]
Member: diacylglycerol kinase (ATP) (EC 2.7.1.107). Genes: Dgke (THIORB_R02425, A0A7L1XUN4)
  a 1,2-diacyl-sn-glycerol + ATP = a 1,2-diacyl-sn-glycero-3-phosphate + ADP + H(+) [RHEA:10272]
  1,2-di-(9Z-octadecenoyl)-sn-glycerol + ATP = 1,2-di-(9Z-octadecenoyl)-sn-glycero-3-phosphate + ADP + H(+) [RHEA:40327]
  1-octadecanoyl-2-(9Z,12Z)-octadecadienoyl-sn-glycerol + ATP = 1-octadecanoyl-2-(9Z,12Z-octadecadienoyl)-sn-glycero-3-phosphate + ADP + H(+) [RHEA:40339]
  1-hexadecanoyl-2-(5Z,8Z,11Z,14Z-eicosatetraenoyl)-sn-glycerol + ATP = 1-hexadecanoyl-2-(5Z,8Z,11Z,14Z-eicosatetraenoyl)-sn-glycero-3-phosphate + ADP + H(+) [RHEA:40335]
  1,2-di-(5Z,8Z,11Z,14Z)-eicosatetraenoyl-sn-glycerol + ATP = 1,2-di-(5Z,8Z,11Z,14Z)-eicosatetraenoyl-sn-glycero-3-phosphate + ADP + H(+) [RHEA:40351]
  1-eicosanoyl-2-(5Z,8Z,11Z,14Z)-eicosatetraenoyl-sn-glycerol + ATP = 1-eicosanoyl-2-(5Z,8Z,11Z,14Z)-eicosatetraenoyl-sn-glycero-3-phosphate + ADP + H(+) [RHEA:40331]
  1,2-di-(9Z,12Z-octadecadienoyl)-sn-glycerol + ATP = 1,2-di-(9Z,12Z-octadecadienoyl)-sn-glycero-3-phosphate + ADP + H(+) [RHEA:40355]
Member: diacylglycerol kinase (ATP) (EC 2.7.1.107). Genes: Dgkh (THIORB_R09737, A0A7L1XH32)
  1,2-di-(9Z-octadecenoyl)-sn-glycerol + ATP = 1,2-di-(9Z-octadecenoyl)-sn-glycero-3-phosphate + ADP + H(+) [RHEA:40327]
  a 1,2-diacyl-sn-glycerol + ATP = a 1,2-diacyl-sn-glycero-3-phosphate + ADP + H(+) [RHEA:10272]
Member: diacylglycerol kinase (ATP) (EC 2.7.1.107); ceramide kinase (EC 2.7.1.138); acylglycerol kinase (EC 2.7.1.94). Genes: Agk (THIORB_R04838, A0A7L1XGN7)
  1,2-di-(9Z-octadecenoyl)-sn-glycerol + ATP = 1,2-di-(9Z-octadecenoyl)-sn-glycero-3-phosphate + ADP + H(+) [RHEA:40327]
  a 1,2-diacyl-sn-glycerol + ATP = a 1,2-diacyl-sn-glycero-3-phosphate + ADP + H(+) [RHEA:10272]
  a 1-acyl-sn-glycerol + ATP = a 1-acyl-sn-glycero-3-phosphate + ADP + H(+) [RHEA:33747]
  1-(5Z,8Z,11Z,14Z-eicosatetraenoyl)-sn-glycerol + ATP = 1-(5Z,8Z,11Z,14Z-eicosatetraenoyl)-sn-glycero-3-phosphate + ADP + H(+) [RHEA:43328]
  1-(9Z-octadecenoyl)-sn-glycerol + ATP = 1-(9Z-octadecenoyl)-sn-glycero-3-phosphate + ADP + H(+) [RHEA:41079]
  an N-acylsphing-4-enine + ATP = an N-acylsphing-4-enine 1-phosphate + ADP + H(+) [RHEA:17929]
  1-hexadecanoyl-sn-glycerol + ATP = 1-hexadecanoyl-sn-glycero-3-phosphate + ADP + H(+) [RHEA:43308]
  N-(hexanoyl)sphing-4-enine + ATP = N-hexanoylsphing-4-enine 1-phosphate + ADP + H(+) [RHEA:43312]
  2-(5Z,8Z,11Z,14Z-eicosatetraenoyl)-glycerol + ATP = 2-(5Z,8Z,11Z,14Z-eicosatetraenoyl)-sn-glycero-3-phosphate + ADP + H(+) [RHEA:43316]
  a 2-acylglycerol + ATP = a 2-acyl-sn-glycerol 3-phosphate + ADP + H(+) [RHEA:39847]
  a monoacylglycerol + ATP = a monoacyl-sn-glycero-3-phosphate + ADP + H(+) [RHEA:19293]
Member: diacylglycerol kinase (ATP) (EC 2.7.1.107). Genes: Dgki (THIORB_R04837, A0A7L1XKS2)
  1,2-di-(9Z-octadecenoyl)-sn-glycerol + ATP = 1,2-di-(9Z-octadecenoyl)-sn-glycero-3-phosphate + ADP + H(+) [RHEA:40327]
  a 1,2-diacyl-sn-glycerol + ATP = a 1,2-diacyl-sn-glycero-3-phosphate + ADP + H(+) [RHEA:10272]
  1-octadecanoyl-2-(5Z,8Z,11Z,14Z-eicosatetraenoyl)-sn-glycerol + ATP = 1-octadecanoyl-2-(5Z,8Z,11Z,14Z-eicosatetraenoyl)-sn-glycero-3-phosphate + ADP + H(+) [RHEA:40323]
